Proteasome - Fomitiporia mediterranea
KEGG pathway fme03050
Organism: Fomitiporia mediterranea (Eukaryotes > Fungi > Basidiomycetes > Agaricomycetes)
Genes are placed on KEGG's reference pathway by orthology. The organism may not use every step.
Class: Genetic Information Processing > Folding, sorting and degradation

Genes:
FOMMEDRAFT_23158: hypothetical protein [K03033]
FOMMEDRAFT_96697: hypothetical protein [K06693]
FOMMEDRAFT_139874: 26S proteasome non-ATPase regulatory subunit 12 [K03035]
FOMMEDRAFT_21206: PCI-domain-containing protein [K03036]
FOMMEDRAFT_21205: proteasome 26S subunit [K03037]
FOMMEDRAFT_139199: Mov34-domain-containing protein [K03038]
FOMMEDRAFT_79864: hypothetical protein [K03039]
FOMMEDRAFT_158547: Mov34-domain-containing protein [K03030]
FOMMEDRAFT_17446: hypothetical protein [K10881]
FOMMEDRAFT_125203: hypothetical protein [K03029]
FOMMEDRAFT_77065: 26S proteasome regulatory complex, non-ATPase subcomplex, Rpn1 subunit [K03028]
FOMMEDRAFT_106664: 26S proteasome regulatory complex, non-ATPase subcomplex, Rpn2/Psmd1 subunit [K03032]
FOMMEDRAFT_130164: adhesion regulating molecule [K06691]
FOMMEDRAFT_124284: 26S proteasome subunit P45 [K03061]
FOMMEDRAFT_17043: 26S proteasome subunit P45 [K03062]
FOMMEDRAFT_145000: 26S proteasome regulatory complex, ATPase RPT6 [K03066]
FOMMEDRAFT_15980: ATPase [K03064]
FOMMEDRAFT_137005: 26S proteasome subunit P45 [K03065]
FOMMEDRAFT_96655: 26S proteasome subunit P45 [K03065]
FOMMEDRAFT_119203: 26S proteasome subunit P45 [K03063]
FOMMEDRAFT_105763: proteasome activator pa28, REG alpha/beta subunit [K06698]
FOMMEDRAFT_106917: ARM repeat-containing protein [K06699]
FOMMEDRAFT_167503: hypothetical protein [K06699]
FOMMEDRAFT_21302: proteasome subunit iota [K02730; EC 3.4.25.1]
FOMMEDRAFT_135236: 20S proteasome subunit [K02726; EC 3.4.25.1]
FOMMEDRAFT_123446: N-terminal nucleophile aminohydrolase [K02728; EC 3.4.25.1]
FOMMEDRAFT_17969: N-terminal nucleophile aminohydrolase [K02731; EC 3.4.25.1]
FOMMEDRAFT_18901: 20S proteasome subunit [K02729; EC 3.4.25.1]
FOMMEDRAFT_158400: hypothetical protein [K02725; EC 3.4.25.1]
FOMMEDRAFT_110787: 20S proteasome subunit [K02727; EC 3.4.25.1]
FOMMEDRAFT_125885: 20S proteasome subunit [K02738; EC 3.4.25.1]
FOMMEDRAFT_126999: proteasome subunit [K02739; EC 3.4.25.1]
FOMMEDRAFT_72466: 20S proteasome subunit beta 3 [K02735; EC 3.4.25.1]
FOMMEDRAFT_110080: 20S proteasome subunit [K02734; EC 3.4.25.1]
FOMMEDRAFT_104273: N-terminal nucleophile aminohydrolase [K02737; EC 3.4.25.1]
FOMMEDRAFT_129257: 20S proteasome subunit [K02732; EC 3.4.25.1]
FOMMEDRAFT_22289: N-terminal nucleophile aminohydrolase [K02736; EC 3.4.25.1]
FOMMEDRAFT_125897: hypothetical protein [K06700]
FOMMEDRAFT_107136: hypothetical protein [K11599]
